Cellular respiration > glycolysis > cytosolic glycolysis > phosphofructokinase activities > ATP-dependent phosphofructokinase
Daucus carota, MapMan bin assignment (PLAZA 5.0)

Identifier: 2.1.1.1.1
Parent bin: Cellular respiration > glycolysis > cytosolic glycolysis > phosphofructokinase activities

Genes assigned to this bin (5):
DCAR_004458, DCAR_003070, DCAR_012020, DCAR_000769, DCAR_028637
